Pentose phosphate pathway in Sagittula stellata E-37

Class: Carbohydrate degradation. Proteins placed by automatic annotation (unreviewed entries).

Sub-pathway: D-ribose 5-phosphate from D-ribulose 5-phosphate (non-oxidative stage)
Step 1 of 1: ribose-5-phosphate isomerase (EC 5.3.1.6). Genes: rpiA (SSE37_23834, A3K0L2)
  aldehydo-D-ribose 5-phosphate = D-ribulose 5-phosphate [RHEA:14657]

Sub-pathway: D-glyceraldehyde 3-phosphate and beta-D-fructose 6-phosphate from D-ribose 5-phosphate and D-xylulose 5-phosphate (non-oxidative stage)
Step 2 of 3: transaldolase (EC 2.2.1.2). Genes: tal (SSE37_12094, A3K421)
  D-sedoheptulose 7-phosphate + D-glyceraldehyde 3-phosphate = D-erythrose 4-phosphate + beta-D-fructose 6-phosphate [RHEA:17053]

Sub-pathway: D-ribulose 5-phosphate from D-glucose 6-phosphate (oxidative stage)
Step 1 of 3: glucose-6-phosphate dehydrogenase (NADP(+)) (EC 1.1.1.49); glucose-6-phosphate dehydrogenase [NAD(P)(+)] (EC 1.1.1.363). Genes: zwf (SSE37_06929, A3K6K1)
  D-glucose 6-phosphate + NADP(+) = 6-phospho-D-glucono-1,5-lactone + NADPH + H(+) [RHEA:15841]
Step 2 of 3: 6-phosphogluconolactonase (EC 3.1.1.31). Genes: pgl (SSE37_06924, A3K6K0)
  6-phospho-D-glucono-1,5-lactone + H2O = 6-phospho-D-gluconate + H(+) [RHEA:12556]
